# Glutathione metabolism - Sphingobacterium zhuxiongii
KEGG pathway sphe00480
Organism: Sphingobacterium zhuxiongii (Prokaryotes > Bacteria > Bacteroidota > Sphingobacterium)
Genes are placed on KEGG's reference pathway by orthology. The organism may not use every step.
Class: Metabolism > Metabolism of other amino acids

Reactions:
  gamma-L-Glutamyl-L-cysteine => Glutathione. ATP + gamma-L-Glutamyl-L-cysteine + Glycine <=> ADP + Orthophosphate + Glutathione (R00497, EC 6.3.2.3). Catalysed by glutathione synthase: GFH32_05355.
  Glutathione => Glutathione disulfide. Hydrogen peroxide + 2 Glutathione <=> Glutathione disulfide + 2 H2O (R00274, EC 1.11.1.9). Catalysed by glutathione peroxidase: GFH32_04580, GFH32_10450.
  Glutathione => Cys-Gly + L-Glutamate. Glutathione + H2O <=> Cys-Gly + L-Glutamate (R00494, EC 3.4.19.13). Catalysed by gamma-glutamyltranspeptidase / glutathione hydrolase: ggt (GFH32_16070).
  Glutathione + L-Amino acid => (5-L-Glutamyl)-L-amino acid + Cys-Gly. Glutathione + L-Amino acid <=> Cys-Gly + (5-L-Glutamyl)-L-amino acid (R01262, EC 2.3.2.2). Catalysed by gamma-glutamyltranspeptidase / glutathione hydrolase: ggt.
  R-S-Glutathione => R-S-Cysteinylglycine + L-Glutamate. R-S-Glutathione + H2O <=> R-S-Cysteinylglycine + L-Glutamate (R03916, EC 2.3.2.2). Catalysed by gamma-glutamyltranspeptidase / glutathione hydrolase: ggt.
  NADP+ => NADPH. Isocitrate + NADP+ <=> 2-Oxoglutarate + CO2 + NADPH + H+ (R00267, EC 1.1.1.42). Catalysed by isocitrate dehydrogenase: GFH32_09445, GFH32_10395.

Compounds on the reference map, across all species:
NADPH; NADP+; Acetyl-CoA; L-Glutamate; Glycine; Glutathione; Ascorbate; L-Ornithine; L-Cysteine; Glutathione disulfide; Putrescine; L-Amino acid; Spermidine; gamma-L-Glutamyl-L-cysteine; Spermine; RX; Cys-Gly; Cadaverine; 5-Oxoproline; Trypanothione; R-S-Glutathione; Trypanothione disulfide; Bis-gamma-glutamylcystine; (5-L-Glutamyl)-L-amino acid; Dehydroascorbate; S-Substituted L-cysteine; S-Substituted N-acetyl-L-cysteine; R-S-Cysteinylglycine; Glutathionylspermidine; Glutathionylspermine; Bis(glutathionyl)spermine; Bis(glutathionyl)spermine disulfide; Aminopropylcadaverine; Glutathionylaminopropylcadaverine; Homotrypanothione; Homotrypanothione disulfide; Tryparedoxin; Tryparedoxin disulfide

Related pathways:
  Arginine biosynthesis; Alanine, aspartate and glutamate metabolism; Cysteine and methionine metabolism; Taurine and hypotaurine metabolism; Cyanoamino acid metabolism
